Pathway: RNA polymerase - Cytobacillus sp. BC1816
KEGG pathway cyx03020
Organism: Cytobacillus sp. BC1816 (Prokaryotes > Bacteria > Bacilli > Cytobacillus)
Derived from the reference map by orthology, which does not show that the pathway is active here.
Only part of this genome's gene assignments is listed here.
Class: Genetic Information Processing > Transcription

Genes
- rpoB (ACR42H_00675): DNA-directed RNA polymerase subunit beta [K03043; EC 2.7.7.6]
- rpoC (ACR42H_00680): DNA-directed RNA polymerase subunit beta' [K03046; EC 2.7.7.6]
